Organism: Hypocryptadius cinnamomeus. Proteins placed by automatic annotation (unreviewed entries).

Other members. Genes: Gclm (HYPCIN_R02060, A0A7L2PNP4)

Pathway: glutathione biosynthesis (sulfur metabolism) in Hypocryptadius cinnamomeus.
